# Protein biosynthesis > translation initiation > Pre-Initiation Complex (PIC) module > eIF3 mRNA-to-PIC binding complex

Organism: Lotus japonicus
Source: MapMan bin assignment (PLAZA 5.0)

Protein biosynthesis > translation initiation > Pre-Initiation Complex (PIC) module > eIF3 mRNA-to-PIC binding complex > component eIF3a (1):
- Lj1g0021618

Protein biosynthesis > translation initiation > Pre-Initiation Complex (PIC) module > eIF3 mRNA-to-PIC binding complex > component eIF3j (1):
Lj2g0006781

Protein biosynthesis > translation initiation > Pre-Initiation Complex (PIC) module > eIF3 mRNA-to-PIC binding complex > component eIF3k (1):
Lj4g0000458

Protein biosynthesis > translation initiation > Pre-Initiation Complex (PIC) module > eIF3 mRNA-to-PIC binding complex > component eIF3l (1):
Lj1g0002470

Protein biosynthesis > translation initiation > Pre-Initiation Complex (PIC) module > eIF3 mRNA-to-PIC binding complex > component eIF3m (1):
- Lj2g0003959

Protein biosynthesis > translation initiation > Pre-Initiation Complex (PIC) module > eIF3 mRNA-to-PIC binding complex > component eIF3b (2):
- Lj1g0003503
- Lj1g0008805

Protein biosynthesis > translation initiation > Pre-Initiation Complex (PIC) module > eIF3 mRNA-to-PIC binding complex > component eIF3c (2):
Lj1g0019307 Lj5g0007003

Protein biosynthesis > translation initiation > Pre-Initiation Complex (PIC) module > eIF3 mRNA-to-PIC binding complex > component eIF3d (1):
Lj6g0027126

Protein biosynthesis > translation initiation > Pre-Initiation Complex (PIC) module > eIF3 mRNA-to-PIC binding complex > component eIF3e (1):
- Lj5g0010982

Protein biosynthesis > translation initiation > Pre-Initiation Complex (PIC) module > eIF3 mRNA-to-PIC binding complex > component eIF3f (1):
Lj6g0024956

Protein biosynthesis > translation initiation > Pre-Initiation Complex (PIC) module > eIF3 mRNA-to-PIC binding complex > component eIF3g (2):
LjContig00408g0010327, Lj2g0017658

Protein biosynthesis > translation initiation > Pre-Initiation Complex (PIC) module > eIF3 mRNA-to-PIC binding complex > component eIF3h (1):
Lj1g0023209

Protein biosynthesis > translation initiation > Pre-Initiation Complex (PIC) module > eIF3 mRNA-to-PIC binding complex > component eIF3i (1):
Lj1g0009588

Identifier: 17.4.1.3
Parent bin: Protein biosynthesis > translation initiation > Pre-Initiation Complex (PIC) module
Child terms with annotated genes: Protein biosynthesis > translation initiation > Pre-Initiation Complex (PIC) module > eIF3 mRNA-to-PIC binding complex > component eIF3a (1); Protein biosynthesis > translation initiation > Pre-Initiation Complex (PIC) module > eIF3 mRNA-to-PIC binding complex > component eIF3j (1); Protein biosynthesis > translation initiation > Pre-Initiation Complex (PIC) module > eIF3 mRNA-to-PIC binding complex > component eIF3k (1); Protein biosynthesis > translation initiation > Pre-Initiation Complex (PIC) module > eIF3 mRNA-to-PIC binding complex > component eIF3l (1); Protein biosynthesis > translation initiation > Pre-Initiation Complex (PIC) module > eIF3 mRNA-to-PIC binding complex > component eIF3m (1); Protein biosynthesis > translation initiation > Pre-Initiation Complex (PIC) module > eIF3 mRNA-to-PIC binding complex > component eIF3b (2); Protein biosynthesis > translation initiation > Pre-Initiation Complex (PIC) module > eIF3 mRNA-to-PIC binding complex > component eIF3c (2); Protein biosynthesis > translation initiation > Pre-Initiation Complex (PIC) module > eIF3 mRNA-to-PIC binding complex > component eIF3d (1); Protein biosynthesis > translation initiation > Pre-Initiation Complex (PIC) module > eIF3 mRNA-to-PIC binding complex > component eIF3e (1); Protein biosynthesis > translation initiation > Pre-Initiation Complex (PIC) module > eIF3 mRNA-to-PIC binding complex > component eIF3f (1); Protein biosynthesis > translation initiation > Pre-Initiation Complex (PIC) module > eIF3 mRNA-to-PIC binding complex > component eIF3g (2); Protein biosynthesis > translation initiation > Pre-Initiation Complex (PIC) module > eIF3 mRNA-to-PIC binding complex > component eIF3h (1); Protein biosynthesis > translation initiation > Pre-Initiation Complex (PIC) module > eIF3 mRNA-to-PIC binding complex > component eIF3i (1)
